Pathway: Protein export - Gemella sp. oral taxon 928
KEGG pathway got03060
Organism: Gemella sp. oral taxon 928 (Prokaryotes > Bacteria > Bacilli > Gemella)
The steps and any description are KEGG's general ones. This genome's genes are matched to them by orthology.
Class: Genetic Information Processing > Folding, sorting and degradation

[Genes]
* AXE85_00235: preprotein translocase subunit SecY [K03076]
* AXE85_04110: preprotein translocase subunit SecE [K03073]
* AXE85_02515: preprotein translocase subunit SecG [K03075]
* AXE85_03655: preprotein translocase subunit SecD [K12257]
* AXE85_03310: preprotein translocase subunit YajC [K03210]
* AXE85_06345: stage III sporulation protein J [K03217]
* AXE85_05300: preprotein translocase subunit SecA [K03070; EC 7.4.2.8]
* AXE85_04655: signal recognition particle [K03106; EC 3.6.5.4]
* ffs (AXE85_03200): signal recognition particle sRNA large type [K01983]
* AXE85_03525: signal recognition particle-docking protein FtsY [K03110]
* AXE85_02070: preprotein translocase subunit TatA [K03116]
* AXE85_02075: preprotein translocase subunit TatC [K03118]
* AXE85_04875: signal peptidase II [K03101; EC 3.4.23.36]
